Sopen10g035660 targets
Solanum pennellii, PlantRegMap

Method: promoter scan with the factor's binding motif, no further support

Genes with the motif in their promoter (219):
Sopen00g004090, Sopen00g004890, Sopen00g006780, Sopen00g009960, Sopen01g004760, Sopen01g008620, Sopen01g008630, Sopen01g008970, Sopen01g009820, Sopen01g011730, Sopen01g013350, Sopen01g016490, Sopen01g020610, Sopen01g023400, Sopen01g024820, Sopen01g026860, Sopen01g028870, Sopen01g034490, Sopen01g035770, Sopen01g035880, Sopen01g039310, Sopen01g041480, Sopen01g042530, Sopen01g043920, Sopen01g048770,
Sopen01g051010, Sopen01g053770, Sopen01g054010, Sopen02g001940, Sopen02g003030, Sopen02g003920, Sopen02g004130, Sopen02g004560, Sopen02g013580, Sopen02g015560, Sopen02g016850, Sopen02g018220, Sopen02g025400, Sopen02g025420, Sopen02g032130, Sopen02g032540, Sopen02g035610, Sopen02g037140, Sopen02g037670, Sopen03g004470, Sopen03g008900, Sopen03g009800, Sopen03g012110, Sopen03g012960, Sopen03g014870,
Sopen03g014880, Sopen03g015160, Sopen03g017990, Sopen03g021580, Sopen03g025490, Sopen03g028930, Sopen03g029360, Sopen03g029710, Sopen03g030730, Sopen03g031090, Sopen03g031150, Sopen03g032090, Sopen03g033350, Sopen03g035720, Sopen03g036180, Sopen03g038260, Sopen03g038270, Sopen03g039030, Sopen03g041700, Sopen03g041710, Sopen04g003570, Sopen04g005140, Sopen04g006200, Sopen04g008290, Sopen04g008900,
Sopen04g013970, Sopen04g014400, Sopen04g018480, Sopen04g020380, Sopen04g021050, Sopen04g023910, Sopen04g026540, Sopen04g027050, Sopen04g027650, Sopen04g027960, Sopen04g034480, Sopen05g001970, Sopen05g008410, Sopen05g009040, Sopen05g009590, Sopen05g011320, Sopen05g011620, Sopen05g011690, Sopen05g014200, Sopen05g021440, Sopen05g022060, Sopen05g022260, Sopen05g022320, Sopen05g022700, Sopen05g024760,
Sopen05g025730, Sopen05g027490, Sopen06g001640, Sopen06g004020, Sopen06g013990, Sopen06g014390, Sopen06g014440, Sopen06g014570, Sopen06g016110, Sopen06g016600, Sopen06g019870, Sopen06g020000, Sopen06g020160, Sopen06g024030, Sopen06g024270, Sopen06g025790, Sopen06g025870, Sopen06g026660, Sopen06g026760, Sopen06g027100, Sopen06g029360, Sopen06g032460, Sopen06g035510, Sopen07g007930, Sopen07g011250,
Sopen07g013300, Sopen07g021020, Sopen07g022500, Sopen07g023130, Sopen07g024340, Sopen07g024740, Sopen07g027670, Sopen07g028310, Sopen07g028480, Sopen07g028490, Sopen07g030380, Sopen07g031630, Sopen08g001570, Sopen08g005070, Sopen08g010200, Sopen08g012700, Sopen08g013300, Sopen08g017490, Sopen08g018660, Sopen08g020190, Sopen08g020610, Sopen08g021710, Sopen08g024170, Sopen08g024580, Sopen08g025350,
Sopen08g027030, Sopen08g029370, Sopen08g030420, Sopen09g003080, Sopen09g006260, Sopen09g008340, Sopen09g008370, Sopen09g009600, Sopen09g011130, Sopen09g011810, Sopen09g012340, Sopen09g015950, Sopen09g021260, Sopen09g024850, Sopen09g026220, Sopen09g027520, Sopen09g028230, Sopen09g030480, Sopen09g032100, Sopen09g032850, Sopen09g033130, Sopen09g034600, Sopen09g036280, Sopen10g001940, Sopen10g004890,
Sopen10g004900, Sopen10g007470, Sopen10g009000, Sopen10g012100, Sopen10g017570, Sopen10g020550, Sopen10g021010, Sopen10g021040, Sopen10g021820, Sopen10g024940, Sopen10g024980, Sopen10g025820, Sopen10g029420, Sopen10g035860, Sopen11g003970, Sopen11g005470, Sopen11g006910, Sopen11g008580, Sopen11g010830, Sopen11g011900, Sopen11g012650, Sopen11g017570, Sopen11g018640, Sopen11g018680, Sopen11g018830,
Sopen11g028020, Sopen11g028780, Sopen11g029390, Sopen12g005620, Sopen12g007130, Sopen12g007230, Sopen12g007460, Sopen12g011170, Sopen12g012990, Sopen12g016570, Sopen12g018710, Sopen12g021020, Sopen12g027760, Sopen12g028500, Sopen12g029160, Sopen12g029170, Sopen12g032890, Sopen12g033230, Sopen12g034920
